Glycogen biosynthesis in Succiniclasticum ruminis

Class: Glycan biosynthesis. Proteins placed by automatic annotation (unreviewed entries).

Member: glucose-1-phosphate adenylyltransferase (EC 2.7.7.27). Genes: glgC (SAMN04487864_11365, A0A1G6NI53)
  alpha-D-glucose 1-phosphate + ATP + H(+) = ADP-alpha-D-glucose + diphosphate [RHEA:12120]
Member: starch synthase (EC 2.4.1.21). Genes: glgA (SAMN04487864_11361, A0A1G6NEW7)
  [(1->4)-alpha-D-glucosyl](n) + ADP-alpha-D-glucose = [(1->4)-alpha-D-glucosyl](n+1) + ADP + H(+) [RHEA:18189]
Other members. Genes: glgB (SAMN04487864_11362, A0A1G6NF99)
